Organism: Flavobacterium kingsejongi. Proteins placed by automatic annotation (unreviewed entries).

Sub-pathway: heme O from protoheme
Step 1 of 1: heme o synthase (EC 2.5.1.141). Genes: ctaB (FK004_01705, A0A2S1LJU1)
  heme b + (2E,6E)-farnesyl diphosphate + H2O = Fe(II)-heme o + diphosphate [RHEA:28070]

Pathway: heme O biosynthesis (porphyrin-containing compound metabolism) in Flavobacterium kingsejongi.
